Chlorocyclohexane and chlorobenzene degradation - Rosistilla carotiformis
KEGG pathway rcf00361
Organism: Rosistilla carotiformis (Prokaryotes > Bacteria > Planctomycetota > Rosistilla)
Genes are placed on KEGG's reference pathway by orthology. The organism may not use every step.
Only part of this genome's gene assignments is listed here.
Class: Metabolism > Xenobiotics biodegradation and metabolism

Reactions
* 2,5-Dichloro-carboxymethylenebut-2-en-4-olide => 2,5-Dichloro-4-oxohex-2-enedioate. 2,5-Dichloro-carboxymethylenebut-2-en-4-olide + H2O <=> 2,5-Dichloro-4-oxohex-2-enedioate (R06835, EC 3.1.1.45). Catalysed by carboxymethylenebutenolidase: clcD (Poly24_39970).
* Chloroacetic acid => Glycolate. Chloroacetic acid + H2O <=> Glycolate + Hydrochloric acid (R05287, EC 3.8.1.2). Catalysed by 2-haloacid dehalogenase: dehH2 (Poly24_31690).
* cis-2-Chloro-4-carboxymethylenebut-2-en-1,4-olide => 2-Chloromaleylacetate. cis-2-Chloro-4-carboxymethylenebut-2-en-1,4-olide + H2O <=> 2-Chloromaleylacetate (R05511, EC 3.1.1.45). Catalysed by carboxymethylenebutenolidase: clcD.
* trans-4-Carboxymethylenebut-2-en-4-olide => 2-Maleylacetate. trans-4-Carboxymethylenebut-2-en-4-olide + H2O <=> 2-Maleylacetate (R06838, EC 3.1.1.45). Catalysed by carboxymethylenebutenolidase: clcD.
* cis-4-Carboxymethylenebut-2-en-4-olide => 2-Maleylacetate. cis-4-Carboxymethylenebut-2-en-4-olide + H2O <=> 2-Maleylacetate (R03893, EC 3.1.1.45). Catalysed by carboxymethylenebutenolidase: clcD.
* Protoanemonin => cis-Acetylacrylate. Protoanemonin + H2O <=> cis-Acetylacrylate (R05510, EC 3.1.1.45). Catalysed by carboxymethylenebutenolidase: clcD.
* 2,3,5-Trichlorodienelactone => 2,3,5-Trichloromaleylacetate. 2,3,5-Trichlorodienelactone + H2O <=> 2,3,5-Trichloromaleylacetate (R09136, EC 3.1.1.45). Catalysed by carboxymethylenebutenolidase: clcD.
